Lipid metabolism > galactolipid and sulfolipid biosynthesis
Solanum lycopersicum, MapMan bin assignment (PLAZA 5.0)

Identifier: 5.3
Parent bin: Lipid metabolism
Child terms with annotated genes: Lipid metabolism > galactolipid and sulfolipid biosynthesis > phosphatidate phosphatase (4); Lipid metabolism > galactolipid and sulfolipid biosynthesis > monogalactosyldiacylglycerol synthase (MGD) (3); Lipid metabolism > galactolipid and sulfolipid biosynthesis > digalactosyldiacylglycerol synthase (DGD) (4); Lipid metabolism > galactolipid and sulfolipid biosynthesis > galactolipid galactosyltransferase (SFR2) (1); Lipid metabolism > galactolipid and sulfolipid biosynthesis > plastidial UDP-glucose pyrophosphorylase (1); Lipid metabolism > galactolipid and sulfolipid biosynthesis > UDP-sulfoquinovose synthase (1); Lipid metabolism > galactolipid and sulfolipid biosynthesis > UDP-sulfoquinovose:DAG sulfoquinovosyltransferase (2)

Lipid metabolism > galactolipid and sulfolipid biosynthesis > phosphatidate phosphatase (4):
- LOC101243737 (phosphatidate phosphatase PAH1-like)
- LOC101261812 (phosphatidate phosphatase PAH2-like)
- Solyc04g079090.4
- Solyc10g084540.3

Lipid metabolism > galactolipid and sulfolipid biosynthesis > monogalactosyldiacylglycerol synthase (MGD) (3):
- LOC101246362 (probable monogalactosyldiacylglycerol synthase, chloroplastic)
- LOC101259856 (monogalactosyldiacylglycerol synthase 2, chloroplastic)
- LOC101263085 (monogalactosyldiacylglycerol synthase 2, chloroplastic)

Lipid metabolism > galactolipid and sulfolipid biosynthesis > digalactosyldiacylglycerol synthase (DGD) (4):
- LOC101258305 (digalactosyldiacylglycerol synthase 2, chloroplastic)
- LOC101250748 (digalactosyldiacylglycerol synthase 2, chloroplastic)
- LOC101266854 (digalactosyldiacylglycerol synthase 1, chloroplastic-like)
- LOC101247974 (digalactosyldiacylglycerol synthase 1, chloroplastic-like)

Lipid metabolism > galactolipid and sulfolipid biosynthesis > galactolipid galactosyltransferase (SFR2) (1):
- sfr2 (beta-glycosidase-like)

Lipid metabolism > galactolipid and sulfolipid biosynthesis > plastidial UDP-glucose pyrophosphorylase (1):
LOC101246145

Lipid metabolism > galactolipid and sulfolipid biosynthesis > UDP-sulfoquinovose synthase (1):
SQD1

Lipid metabolism > galactolipid and sulfolipid biosynthesis > UDP-sulfoquinovose:DAG sulfoquinovosyltransferase (2):
LOC101249508, LOC101252422
